Tricarboxylic acid cycle in Lingula anatina

Class: Carbohydrate metabolism. Proteins placed by automatic annotation (unreviewed entries).

Sub-pathway: isocitrate from oxaloacetate
Step 1 of 2: citrate synthase (unknown stereospecificity) (EC 2.3.3.16); citrate (Si)-synthase (EC 2.3.3.1). Genes: LOC106165438 (A0A2R2ML45)
  oxaloacetate + acetyl-CoA + H2O = citrate + CoA + H(+) [RHEA:16845]
Step 2 of 2: aconitate hydratase (EC 4.2.1.3). Genes: LOC106174228 (A0A1S3JL73)
  citrate = D-threo-isocitrate [RHEA:10336]

Sub-pathway: succinate from succinyl-CoA (ligase route)
Step 1 of 1: succinate--CoA ligase (ADP-forming) (EC 6.2.1.5); succinate--CoA ligase (GDP-forming) (EC 6.2.1.4). Genes: LOC106160561 (A0A1S3I5K9), LOC106171342 (A0A1S3J9N2), LOC106176545 (A0A1S3JVW2)
  succinate + ATP + CoA = succinyl-CoA + ADP + phosphate [RHEA:17661]
  GTP + succinate + CoA = succinyl-CoA + GDP + phosphate [RHEA:22120]
Step 1 of 1: succinate--CoA ligase (GDP-forming) (EC 6.2.1.4). Genes: LOC106161050 (A0A1S3I509), LOC106162971 (A0A1S3IC99)
  GTP + succinate + CoA = succinyl-CoA + GDP + phosphate [RHEA:22120]

Sub-pathway: fumarate from succinate (eukaryal route)
Step 1 of 1: succinate dehydrogenase (EC 1.3.5.1). Genes: LOC106166829 (A0A1S3IS89), LOC106169558 (A0A1S3J2I9), LOC106174148 (A0A1S3JLL9)
  a quinone + succinate = fumarate + a quinol [RHEA:40523]

Not placed at a step:
Other members. Genes: LOC106171896 (A0A1S3JC02)
